One subsystem of EMBL GEMs Jannaschia rubra CECT 5088, a genome-scale metabolic model of Jannaschia rubra CECT 5088: 9 reactions and 10 genes.
The model file names no subsystems; reactions are grouped by the subsystem or pathway that their identifiers have in BiGG, VMH, KEGG or MetaCyc, so a group may be only a fragment of its pathway.

- Nicotinamide adenine dinucleotide phosphate + D-Serine <=> 2-Aminomalonate semialdehyde + H+ + Nicotinamide adenine dinucleotide phosphate - reduced in the cytosol. D-serine dehydrogenase, encoded by WP_055683345.1 or WP_055683592.1.
- Nicotinamide adenine dinucleotide phosphate + L-Serine <=> 2-Aminomalonate semialdehyde + H+ + Nicotinamide adenine dinucleotide phosphate - reduced in the cytosol. L-serine dehydrogenase (EC 1.1.1.276), encoded by WP_055683345.1 or WP_055683592.1.
- ATP + (R)-Glycerate => D-Glycerate 2-phosphate + ADP + H+ in the cytosol. Glycerate kinase (EC 2.7.1.31), encoded by WP_055684234.1.
- 3-Phospho-D-glycerate + Nicotinamide adenine dinucleotide => 3-Phosphohydroxypyruvate + H+ + Nicotinamide adenine dinucleotide - reduced in the cytosol. Phosphoglycerate dehydrogenase (EC 1.1.1.95), encoded by WP_082429955.1.
- 3-Phosphohydroxypyruvate + L-Glutamate => 2-Oxoglutarate + O-Phospho-L-serine in the cytosol. Phosphoserine transaminase (EC 2.6.1.52), encoded by WP_082429955.1.
- H2O + O-Phospho-L-serine => Phosphate + L-Serine in the cytosol. Phosphoserine phosphatase (L-serine) (EC 3.1.3.3), encoded by WP_055682876.1.
- L-Serine + 5,6,7,8-Tetrahydrofolate <=> Glycine + H2O + 5,10-Methylenetetrahydrofolate in the cytosol. Glycine hydroxymethyltransferase, reversible (EC 2.1.2.1), encoded by WP_055682303.1 or WP_055683212.1.
- Acetyl-CoA + Glycine <=> L-2-Amino-3-oxobutanoate + Coenzyme A in the cytosol. Glycine C-acetyltransferase (EC 2.3.1.37), no gene assigned.
- L-Serine => Ammonium + Pyruvate in the cytosol. L-serine deaminase (EC 4.3.1.19), encoded by WP_055680826.1 or WP_055681080.1 or WP_055682304.1.

Genes: WP_055683345.1, WP_055683592.1, WP_055682303.1, WP_055683212.1, WP_055684234.1, WP_082429955.1, WP_055682876.1, WP_055680826.1, WP_055681080.1, WP_055682304.1

Subsystem: Glycine and Serine Metabolism